Organism: Cyanobacterium aponinum PCC 10605, genome GCF_000317675.1 (Cyanobacteriota); 10 of 16 orthologous groups of one pathway present.

- GltA, Citrate synthase (COG0372; EC 2.3.3.16): CYAN10605_RS00625 (WP_015218015.1, 380 aa)
- AcnB, Aconitase B (COG1049; EC 4.2.1.3): CYAN10605_RS08200 (WP_015219475.1, 867 aa)
- Icd, Isocitrate dehydrogenase (COG0538; EC 1.1.1.42): CYAN10605_RS09390 (WP_015219706.1, 475 aa)
- LeuB, Isocitrate dehydrogenase (COG0473; EC 1.1.1.42): CYAN10605_RS12995 (WP_015220408.1, 359 aa)
- SucD, Succinyl-CoA synthetase, alpha subunit (COG0074; EC 6.2.1.5): CYAN10605_RS03745 (WP_015218613.1, 302 aa)
- SucC, Succinyl-CoA synthetase, beta subunit (COG0045; EC 6.2.1.5): CYAN10605_RS05660 (WP_015218977.1, 398 aa)
- SdhA, Succinate dehydrogenase, flavoprotein subunit (COG1053; EC 1.3.5.1): CYAN10605_RS13755 (WP_015220553.1, 583 aa)
- SdhB/FrdB, Succinate dehydrogenase, Fe-S protein subunit (COG0479; EC 1.3.5.1): CYAN10605_RS03810 (WP_041922658.1, 327 aa)
- FumC, Fumarase hydratase, class II (COG0114; EC 4.2.1.2): CYAN10605_RS05930 (WP_015219033.1, 463 aa)
- Mdh, Malate dehydrogenase (COG0039; EC 1.1.1.37): CYAN10605_RS09070 (WP_015219645.1, 331 aa)
Not found in this genome: AcnA (COG1048), IcdM (COG2838), SucA (COG0567), TtdA (COG1951), FumA (COG1838), AllD (COG2055)

Pathway or system: TCA cycle.
